Biotin biosynthesis in Aeribacillus pallidus KCTC3564

Genome GCF_002243625.1 (Bacilli); 7 of 8 orthologous groups present.

- UbiE, Ubiquinone/menaquinone biosynthesis C-methylase UbiE/MenG (COG2226): AP3564_RS08380 (WP_094245170.1, 227 aa), AP3564_RS14330 (WP_094245778.1, 188 aa), AP3564_RS14605 (WP_094245818.1, 306 aa), AP3564_RS14775 (WP_094245841.1, 264 aa), AP3564_RS17645 (WP_063388587.1, 241 aa), AP3564_RS18075 (WP_094246169.1, 260 aa)
- BioW, Pimeloyl-CoA synthetase (COG1424; EC 6.2.1.14): AP3564_RS14505 (WP_094245806.1, 256 aa)
  heptanedioate + ATP + CoA = 6-carboxyhexanoyl-CoA + AMP + diphosphate
- BioF, 7-keto-8-aminopelargonate synthetase (COG0156; EC 2.3.1.47): AP3564_RS14515 (WP_094245807.1, 390 aa)
  6-carboxyhexanoyl-[ACP] + L-alanine + H(+) = (8S)-8-amino-7-oxononanoate + holo-[ACP] + CO2
- BioA, Adenosylmethionine-8-amino-7-oxononanoate aminotransferase (COG0161; EC 2.6.1.62): AP3564_RS08125 (WP_094245138.1, 448 aa), AP3564_RS10990 (WP_094245414.1, 457 aa)
  (8S)-8-amino-7-oxononanoate + S-adenosyl-L-methionine = S-adenosyl-4-methylsulfanyl-2-oxobutanoate + (7R,8S)-7,8-diammoniononanoate
- BioD, Dethiobiotin synthetase (COG0132; EC 6.3.3.3): AP3564_RS10995 (WP_094245415.1, 240 aa)
  (7R,8S)-7,8-diammoniononanoate + CO2 + ATP = (4R,5S)-dethiobiotin + ADP + phosphate + 3 H(+)
- BioB, Biotin synthase (COG0502; EC 2.8.1.6): AP3564_RS13280 (WP_094245665.1, 332 aa)
  (4R,5S)-dethiobiotin + (sulfur carrier)-SH + 2 reduced [2Fe-2S]-[ferredoxin] + 2 S-adenosyl-L-methionine = (sulfur carrier)-H + biotin + 2 5'-deoxyadenosine + 2 L-methionine + 2 oxidized [2Fe-2S]-[ferredoxin]
- BirA2, Biotin-protein ligase (COG0340; EC 6.3.4.15): AP3564_RS17465 (WP_063388555.1, 326 aa)
  biotin + L-lysyl-[protein] + ATP = N(6)-biotinyl-L-lysyl-[protein] + AMP + diphosphate + H(+)
Not found in this genome: CypX (COG2124)
